(R)-pantothenate biosynthesis in Streptomyces violaceoruber

Class: Cofactor biosynthesis. Proteins placed by automatic annotation (unreviewed entries).

Sub-pathway: (R)-pantoate from 3-methyl-2-oxobutanoate
Step 1 of 2: 3-methyl-2-oxobutanoate hydroxymethyltransferase (EC 2.1.2.11). Genes: panB (B1H20_08160, A0A1V0U802)
  (6R)-5,10-methylene-5,6,7,8-tetrahydrofolate + 3-methyl-2-oxobutanoate + H2O = 2-dehydropantoate + (6S)-5,6,7,8-tetrahydrofolate [RHEA:11824]

Sub-pathway: beta-alanine from L-aspartate
Step 1 of 1: aspartate 1-decarboxylase (EC 4.1.1.11). Genes: panD (B1H20_27785, A0A1V0UHT0), panD (B1H20_32215, A0A1V0UJY4)
  L-aspartate + H(+) = beta-alanine + CO2 [RHEA:19497]

Sub-pathway: (R)-pantothenate from (R)-pantoate and beta-alanine
Step 1 of 1: pantoate--beta-alanine ligase (AMP-forming) (EC 6.3.2.1). Genes: panC (B1H20_19825, A0A1V0UEI0)
  (R)-pantoate + beta-alanine + ATP = (R)-pantothenate + AMP + diphosphate + H(+) [RHEA:10912]
